IMP biosynthesis via de novo pathway in Streptomyces xanthii

Class: Purine metabolism. Proteins placed by automatic annotation (unreviewed entries).

Sub-pathway: IMP from 5-formamido-1-(5-phospho-D-ribosyl)imidazole-4-carboxamide
Step 1 of 1: IMP cyclohydrolase (EC 3.5.4.10); phosphoribosylaminoimidazolecarboxamide formyltransferase (EC 2.1.2.3). Genes: purH (IAG42_13665, A0A7H1B755)
  IMP + H2O = 5-formamido-1-(5-phospho-D-ribosyl)imidazole-4-carboxamide [RHEA:18445]
  (6R)-10-formyltetrahydrofolate + 5-amino-1-(5-phospho-beta-D-ribosyl)imidazole-4-carboxamide = 5-formamido-1-(5-phospho-D-ribosyl)imidazole-4-carboxamide + (6S)-5,6,7,8-tetrahydrofolate [RHEA:22192]

Sub-pathway: N(1)-(5-phospho-D-ribosyl)glycinamide from 5-phospho-alpha-D-ribose 1-diphosphate
Step 1 of 2: amidophosphoribosyltransferase (EC 2.4.2.14). Genes: purF (IAG42_16935, A0A7H1B8R6)
  5-phospho-beta-D-ribosylamine + L-glutamate + diphosphate = 5-phospho-alpha-D-ribose 1-diphosphate + L-glutamine + H2O [RHEA:14905]
Step 2 of 2: phosphoribosylamine--glycine ligase (EC 6.3.4.13). Genes: purD (IAG42_17035, A0A7H1B8T1)
  5-phospho-beta-D-ribosylamine + glycine + ATP = N(1)-(5-phospho-beta-D-ribosyl)glycinamide + ADP + phosphate + H(+) [RHEA:17453]

Sub-pathway: N(2)-formyl-N(1)-(5-phospho-D-ribosyl)glycinamide from N(1)-(5-phospho-D-ribosyl)glycinamide (10-formyl THF route)
Step 1 of 1: phosphoribosylglycinamide formyltransferase 1 (EC 2.1.2.2). Genes: purN (IAG42_13670, A0A7H1B756)
  N(1)-(5-phospho-beta-D-ribosyl)glycinamide + (6R)-10-formyltetrahydrofolate = N(2)-formyl-N(1)-(5-phospho-beta-D-ribosyl)glycinamide + (6S)-5,6,7,8-tetrahydrofolate + H(+) [RHEA:15053]

Sub-pathway: 5-amino-1-(5-phospho-D-ribosyl)imidazole from N(2)-formyl-N(1)-(5-phospho-D-ribosyl)glycinamide
Step 1 of 2: phosphoribosylformylglycinamidine synthase (EC 6.3.5.3). Genes: purL (IAG42_16965, A0A7H1B8S1), purS (IAG42_16975, A0A7H1B8S3)
  N(2)-formyl-N(1)-(5-phospho-beta-D-ribosyl)glycinamide + L-glutamine + ATP + H2O = 2-formamido-N(1)-(5-O-phospho-beta-D-ribosyl)acetamidine + L-glutamate + ADP + phosphate + H(+) [RHEA:17129]
Step 1 of 2: phosphoribosylformylglycinamidine synthase (EC 6.3.5.3); glutaminase (EC 3.5.1.2). Genes: purQ (IAG42_16970, A0A7H1B8S2)
  N(2)-formyl-N(1)-(5-phospho-beta-D-ribosyl)glycinamide + L-glutamine + ATP + H2O = 2-formamido-N(1)-(5-O-phospho-beta-D-ribosyl)acetamidine + L-glutamate + ADP + phosphate + H(+) [RHEA:17129]
  L-glutamine + H2O = L-glutamate + NH4(+) [RHEA:15889]
Step 2 of 2: phosphoribosylformylglycinamidine cyclo-ligase (EC 6.3.3.1). Genes: purM (IAG42_16930, A0A7H1B8R5)
  2-formamido-N(1)-(5-O-phospho-beta-D-ribosyl)acetamidine + ATP = 5-amino-1-(5-phospho-beta-D-ribosyl)imidazole + ADP + phosphate + H(+) [RHEA:23032]

Sub-pathway: 5-amino-1-(5-phospho-D-ribosyl)imidazole-4-carboxylate from 5-amino-1-(5-phospho-D-ribosyl)imidazole (N5-CAIR route)
Step 1 of 2: 5-(carboxyamino)imidazole ribonucleotide synthase (EC 6.3.4.18). Genes: purK (IAG42_21095, A0A7H1BAT0)
  5-amino-1-(5-phospho-beta-D-ribosyl)imidazole + hydrogencarbonate + ATP = 5-carboxyamino-1-(5-phospho-D-ribosyl)imidazole + ADP + phosphate + 2 H(+) [RHEA:19317]
Step 2 of 2: 5-(carboxyamino)imidazole ribonucleotide mutase (EC 5.4.99.18). Genes: purE (IAG42_21100, A0A7H1BAT1)
  5-carboxyamino-1-(5-phospho-D-ribosyl)imidazole + H(+) = 5-amino-1-(5-phospho-D-ribosyl)imidazole-4-carboxylate [RHEA:13193]

Sub-pathway: 5-amino-1-(5-phospho-D-ribosyl)imidazole-4-carboxamide from 5-amino-1-(5-phospho-D-ribosyl)imidazole-4-carboxylate
Step 1 of 2: phosphoribosylaminoimidazolesuccinocarboxamide synthase (EC 6.3.2.6). Genes: purC (IAG42_17020, A0A7H1B8S8)
  5-amino-1-(5-phospho-D-ribosyl)imidazole-4-carboxylate + L-aspartate + ATP = (2S)-2-[5-amino-1-(5-phospho-beta-D-ribosyl)imidazole-4-carboxamido]succinate + ADP + phosphate + 2 H(+) [RHEA:22628]
Step 2 of 2: adenylosuccinate lyase (EC 4.3.2.2). Genes: IAG42_30695 (A0A7H1BFN8)
  N(6)-(1,2-dicarboxyethyl)-AMP = fumarate + AMP [RHEA:16853]
  (2S)-2-[5-amino-1-(5-phospho-beta-D-ribosyl)imidazole-4-carboxamido]succinate = 5-amino-1-(5-phospho-beta-D-ribosyl)imidazole-4-carboxamide + fumarate [RHEA:23920]

Sub-pathway: formate from 10-formyl-5,6,7,8-tetrahydrofolate
Step 1 of 1: formyltetrahydrofolate deformylase (EC 3.5.1.10). Genes: purU (IAG42_03030, A0A7H1B1T9), purU (IAG42_15345, A0A7H1B7Z8)
  (6R)-10-formyltetrahydrofolate + H2O = (6S)-5,6,7,8-tetrahydrofolate + formate + H(+) [RHEA:19833]
